# Amino acid metabolism > amino acid degradation > lysine > D-2-hydroxyglutarate dehydrogenase

Organism: Lotus japonicus
Source: MapMan bin assignment (MapMan store resource 543)

Genes assigned to this bin (1):
- lotjagi2g1v0385200

Identifier: 4.6.4.4
Parent bin: Amino acid metabolism > amino acid degradation > lysine
